TGF-beta receptor signaling in skeletal dysplasias
Organism: Mus musculus. WikiPathways WP4816.
This pathway was inferred from Homo sapiens pathway WP4816.gpml (WP4816_r137902) with a 96.0% conversion rate.
Classified as: altered transforming growth factor-beta signaling pathway; geleophysic dysplasia; transforming growth factor-beta superfamily mediated signaling pathway; geleophysic dysplasia 3; Loeys-Dietz syndrome; Camurati-Engelmann disease; Loeys-Dietz syndrome 1; Loeys-Dietz syndrome 2

This diagram shows which skeletal dysplasias are caused by abnormalities in in TGF-beta signaling. The diagram is based on pathway: TGF-beta Receptor Signaling (Homo sapiens)

Dotted arrows indicates that a disease is caused by mutation in the respective gene.

The exact role of ADAMTS10 and ADAMTSL2 is currently unknown, they are known to interact with FBN1.

The Transforming growth factor beta (TGFB) signaling pathway is involved in many cellular processes in both the adult organism and the developing embryo including cell growth, cell differentiation, apoptosis, cellular homeostasis and other cellular functions. In spite of the wide range of cellular processes that the TGFB signaling pathway regulates, the process is relatively simple. TGFB superfamily ligands bind to a type II receptor, which recruits and phosphorylates a type I receptor. The type I receptor then phosphorylates receptor-regulated SMADs (R-SMADs) which can now bind the coSMAD SMAD4. R-SMAD/coSMAD complexes accumulate in the nucleus where they act as transcription factors and participate in the regulation of target gene expression. (source: Wikipedia).

Interactions:
- Itgb6 -| (Ltbp3, Ltbp1)
- (Ltbp3, Ltbp1) -| Tgfb1
- Tgfb1 -> OMIM:131300 Camurati-Engelmann disease (dashed line)
- Thbs1 -| (Ltbp3, Ltbp1)
- Ltbp3 -> OMIM:617809 Geleophysic dysplasia 3 (dashed line)
- (Tgfb1, Inhba) -> Tgfbr2 (inhibited by Fbn1)
- (Tgfb1, Inhba) -> Tgfbr1 (inhibited by Fbn1)
- Tgfbr1 binds Tgfbr2 (inhibited by (Fkbp1a, Bambi))
- Fst -| Inhba
- Nog -| Bmp4
- (Tgfbr1, Tgfbr2) binds (SMAD9, Smad1, Smad3, Smad2, Smad5) (promoted by Zfyve9; inhibited by Lefty1; PMID 20621048)
- (SMAD9, Smad1, Smad3, Smad2, Smad5) -> Cofactor (promoted by Smad4; inhibited by Smad7, Smad6, Mapk3)
- Tgfbr1 -> OMIM:609192 Loeys-Dietz syndrome 1 (dashed line)
- Tgfbr2 -> OMIM:610168 Loeys-Dietz syndrome 2 (dashed line)
- MIR302A -> Lefty1 (PMID 20621048)
- Eng binds Tgfbr3
- Eng binds Tgfbr1
- Wnt1 -> Ctnnb1
- Ctnnb1 -> Lef1
- Lif -> Jak1
- Jak1 -> Stat3
- Smad4 -> OMIM:139210 Myhre syndrome (dashed line)
- Tnf -> Mapk9
- Mapk9 -> Jun
- Jun -> Fos
- Tfe3 -> Serpine1
- Ifng -> Stat1
- Stat1 -> Smad7
- Tgfb1 -> Smad2
- Smad2 -> Smad6
- Smad2 -> Smad7
- Bmp4 -> Smad1
- Smad1 -> Smad6
- Smad1 -> Smad7
- Tnf -> Nfkb1
- Nfkb1 -> Smad7
- Egf -> Hras
- Hras -> Mapk3
- Hras -> (Tgif1, Ski, Skil)
- (Tgif1, Ski, Skil) -| (Ep300, Crebbp)

Also drawn, without a connecting line: Adamts10; Adamtsl2; Spp1; Zeb2; Runx2; Runx3; Foxh1; Zfp423

Genes and proteins (58): Tgfbr3, Zeb2, Tgfb1, Smad9, Jak1, Mapk9, Smad1, Runx2, Adamtsl2, Tgif1, Ski, Smad4, Bmp4, Tnf, Fst, Fkbp1a, Spp1, Fbn1, Ltbp3, Wnt1, Tgfbr2, Thbs1, Lif, Nog, Lef1, Eng, Smad6, Adamts10, Skil, Zfp423, Mapk3, Runx3, Tgfbr1, Nfkb1, Smad3, Bambi, Ep300, Serpine1, Inhba, Ltbp1, Smad2, Stat3, Mir302a, Zfyve9, Ifng, Jun, Smad7, Foxh1, Hras, Ctnnb1, Fos, Tfe3, Egf, Stat1, Crebbp, Smad5, Itgb6, Lefty1

Diagram labels: Ligands; Exact role unknown; Accessory receptor; Repressors; Rsmads; Co-smads; Cofactors; Co-Smads; R-Smads
Notes on components:
- Thbs1: there are 5 types of tsp
References:
- Massague J et al. (2000) TGFbeta signaling in growth control, cancer, and heritable disorders. Cell. PMID 11057902
- Massague J (2000) How cells read TGF-beta signals. Nat Rev Mol Cell Biol. PMID 11252892
- Ivey KN et al. (2010) MicroRNAs as regulators of differentiation and cell fate decisions. Cell Stem Cell. PMID 20621048